IMP biosynthesis via de novo pathway in Neolewinella marina

Class: Purine metabolism. Proteins placed by automatic annotation (unreviewed entries).

Sub-pathway: IMP from 5-formamido-1-(5-phospho-D-ribosyl)imidazole-4-carboxamide
Step 1 of 1: IMP cyclohydrolase (EC 3.5.4.10); phosphoribosylaminoimidazolecarboxamide formyltransferase (EC 2.1.2.3). Genes: purH (CGL56_13520, A0A2G0CCX2)
  IMP + H2O = 5-formamido-1-(5-phospho-D-ribosyl)imidazole-4-carboxamide [RHEA:18445]
  (6R)-10-formyltetrahydrofolate + 5-amino-1-(5-phospho-beta-D-ribosyl)imidazole-4-carboxamide = 5-formamido-1-(5-phospho-D-ribosyl)imidazole-4-carboxamide + (6S)-5,6,7,8-tetrahydrofolate [RHEA:22192]

Sub-pathway: N(1)-(5-phospho-D-ribosyl)glycinamide from 5-phospho-alpha-D-ribose 1-diphosphate
Step 2 of 2: phosphoribosylamine--glycine ligase (EC 6.3.4.13). Genes: purD (CGL56_08960, A0A2G0CF36)
  5-phospho-beta-D-ribosylamine + glycine + ATP = N(1)-(5-phospho-beta-D-ribosyl)glycinamide + ADP + phosphate + H(+) [RHEA:17453]

Sub-pathway: N(2)-formyl-N(1)-(5-phospho-D-ribosyl)glycinamide from N(1)-(5-phospho-D-ribosyl)glycinamide (10-formyl THF route)
Step 1 of 1: phosphoribosylglycinamide formyltransferase 1 (EC 2.1.2.2). Genes: purN (CGL56_11680, A0A2G0CEG1)
  N(1)-(5-phospho-beta-D-ribosyl)glycinamide + (6R)-10-formyltetrahydrofolate = N(2)-formyl-N(1)-(5-phospho-beta-D-ribosyl)glycinamide + (6S)-5,6,7,8-tetrahydrofolate + H(+) [RHEA:15053]

Sub-pathway: 5-amino-1-(5-phospho-D-ribosyl)imidazole from N(2)-formyl-N(1)-(5-phospho-D-ribosyl)glycinamide
Step 1 of 2: phosphoribosylformylglycinamidine synthase (EC 6.3.5.3). Genes: purS (CGL56_11500, A0A2G0CEB6), purL (CGL56_10370, A0A2G0CG16)
  N(2)-formyl-N(1)-(5-phospho-beta-D-ribosyl)glycinamide + L-glutamine + ATP + H2O = 2-formamido-N(1)-(5-O-phospho-beta-D-ribosyl)acetamidine + L-glutamate + ADP + phosphate + H(+) [RHEA:17129]
Step 1 of 2: phosphoribosylformylglycinamidine synthase (EC 6.3.5.3); glutaminase (EC 3.5.1.2). Genes: purQ (CGL56_16245, A0A2G0CBM1)
  N(2)-formyl-N(1)-(5-phospho-beta-D-ribosyl)glycinamide + L-glutamine + ATP + H2O = 2-formamido-N(1)-(5-O-phospho-beta-D-ribosyl)acetamidine + L-glutamate + ADP + phosphate + H(+) [RHEA:17129]
  L-glutamine + H2O = L-glutamate + NH4(+) [RHEA:15889]
Step 2 of 2: phosphoribosylformylglycinamidine cyclo-ligase (EC 6.3.3.1). Genes: CGL56_02970 (A0A2G0CJ78)
  2-formamido-N(1)-(5-O-phospho-beta-D-ribosyl)acetamidine + ATP = 5-amino-1-(5-phospho-beta-D-ribosyl)imidazole + ADP + phosphate + H(+) [RHEA:23032]

Sub-pathway: 5-amino-1-(5-phospho-D-ribosyl)imidazole-4-carboxylate from 5-amino-1-(5-phospho-D-ribosyl)imidazole (N5-CAIR route)
Step 1 of 2: 5-(carboxyamino)imidazole ribonucleotide synthase (EC 6.3.4.18). Genes: purK (CGL56_16755, A0A2G0CBA1)
  5-amino-1-(5-phospho-beta-D-ribosyl)imidazole + hydrogencarbonate + ATP = 5-carboxyamino-1-(5-phospho-D-ribosyl)imidazole + ADP + phosphate + 2 H(+) [RHEA:19317]
Step 2 of 2: 5-(carboxyamino)imidazole ribonucleotide mutase (EC 5.4.99.18). Genes: purE (CGL56_14405, A0A2G0CCC4)
  5-carboxyamino-1-(5-phospho-D-ribosyl)imidazole + H(+) = 5-amino-1-(5-phospho-D-ribosyl)imidazole-4-carboxylate [RHEA:13193]

Sub-pathway: 5-amino-1-(5-phospho-D-ribosyl)imidazole-4-carboxamide from 5-amino-1-(5-phospho-D-ribosyl)imidazole-4-carboxylate
Step 1 of 2: phosphoribosylaminoimidazolesuccinocarboxamide synthase (EC 6.3.2.6). Genes: purC (CGL56_06740, A0A2G0CGP8)
  5-amino-1-(5-phospho-D-ribosyl)imidazole-4-carboxylate + L-aspartate + ATP = (2S)-2-[5-amino-1-(5-phospho-beta-D-ribosyl)imidazole-4-carboxamido]succinate + ADP + phosphate + 2 H(+) [RHEA:22628]
Step 2 of 2: adenylosuccinate lyase (EC 4.3.2.2). Genes: CGL56_09010 (A0A2G0CF63)
  (2S)-2-[5-amino-1-(5-phospho-beta-D-ribosyl)imidazole-4-carboxamido]succinate = 5-amino-1-(5-phospho-beta-D-ribosyl)imidazole-4-carboxamide + fumarate [RHEA:23920]
  N(6)-(1,2-dicarboxyethyl)-AMP = fumarate + AMP [RHEA:16853]

Sub-pathway: formate from 10-formyl-5,6,7,8-tetrahydrofolate
Step 1 of 1: formyltetrahydrofolate deformylase (EC 3.5.1.10). Genes: purU (CGL56_03310, A0A2G0CJD8)
  (6R)-10-formyltetrahydrofolate + H2O = (6S)-5,6,7,8-tetrahydrofolate + formate + H(+) [RHEA:19833]
